1-deoxy-D-xylulose 5-phosphate biosynthesis in Sphingobacterium haloxyli

Class: Metabolic intermediate biosynthesis. Proteins placed by automatic annotation (unreviewed entries).

Sub-pathway: 1-deoxy-D-xylulose 5-phosphate from D-glyceraldehyde 3-phosphate and pyruvate
Step 1 of 1: 1-deoxy-D-xylulose-5-phosphate synthase (EC 2.2.1.7). Genes: dxs (C5745_02120, A0A2S9J7N4)
  D-glyceraldehyde 3-phosphate + pyruvate + H(+) = 1-deoxy-D-xylulose 5-phosphate + CO2 [RHEA:12605]
